Organism: Neomesorhizobium albiziae. Proteins placed by automatic annotation (unreviewed entries).

Sub-pathway: malonyl-CoA from acetyl-CoA
Step 1 of 1: biotin carboxylase (EC 6.3.4.14). Genes: SAMN04488498_13219 (A0A1I4EXD5)
  N(6)-biotinyl-L-lysyl-[protein] + hydrogencarbonate + ATP = N(6)-carboxybiotinyl-L-lysyl-[protein] + ADP + phosphate + H(+) [RHEA:13501]
Step 1 of 1: acetyl-CoA carboxytransferase (EC 2.1.3.15). Genes: accA (SAMN04488498_10356, A0A1I3X8R9), accD (SAMN04488498_11037, A0A1I4BCK7)
  N(6)-carboxybiotinyl-L-lysyl-[protein] + acetyl-CoA = N(6)-biotinyl-L-lysyl-[protein] + malonyl-CoA [RHEA:54728]

Pathway: malonyl-CoA biosynthesis (lipid metabolism) in Neomesorhizobium albiziae.
